Heme O biosynthesis in Methylogaea oryzae

Class: Porphyrin-containing compound metabolism. Proteins placed by automatic annotation (unreviewed entries).

Sub-pathway: heme O from protoheme
Step 1 of 1: heme o synthase (EC 2.5.1.141). Genes: cyoE (MoryE10_02760, A0A8D4VNM1)
  heme b + (2E,6E)-farnesyl diphosphate + H2O = Fe(II)-heme o + diphosphate [RHEA:28070]
